Organism: Glycine max
Source: MapMan bin assignment (PLAZA 5.0)

Genes assigned to this bin (2):
- LOC100793185 (sucrose transport protein SUC3)
- LOC100803894 (sucrose transport protein SUC3)

MapMan bin: Carbohydrate metabolism > sucrose metabolism > translocation > sucrose transporter
Identifier: 3.1.3.1
Parent bin: Carbohydrate metabolism > sucrose metabolism > translocation
